MapMan bin: Secondary metabolism > terpenoids > mevalonate pathway > 3-hydroxy-3-methylglutaryl-CoA synthase
Species: Dioscorea dumetorum
Database: MapMan bin assignment (PLAZA 5.0)
Identifier: 9.1.1.2
Parent bin: Secondary metabolism > terpenoids > mevalonate pathway

Genes assigned to this bin (2):
- DDU736G0004
- DDU002G0172
